Frs2-mediated activation

Organism: Sus scrofa
Source: Reactome R-SSC-170968; GO: MAPK cascade (GO:0000165)

Inferred computationally, by protein orthology, from the curated human pathway; names of forms and residue numbers follow that pathway's proteins.

Part of: Prolonged ERK activation events

References, PMID: 9069267

Steps, following the curated links (steps without a link are placed after those that make their inputs):

Step 1. BRAF autophosphorylates downstream of RAP1 and NGF
Equation: RAP1:GTP:B-Raf complex [endosome membrane] + 2 ATP [cytosol] => 2 ADP [cytosol] + RAP1:GTP:activated BRAF dimer [endosome membrane]
Catalyst: RAP1:GTP:B-Raf complex [endosome membrane], protein serine/threonine kinase activity (active unit: BRAF dimer complex) (EC 2.7.11.-)
Where:
  RAP1:GTP:B-Raf complex = complex of GTP, BRAF dimer complex, RAP1A
  BRAF dimer complex = complex of 2 B-Raf complex
  B-Raf complex = complex of 2 Zn2+, p-S446,S729-BRAF, YWHAB
  p-S446,S729-BRAF: with O-phospho-L-serine at 446, O-phospho-L-serine at 729
  RAP1:GTP:activated BRAF dimer = complex of 2 p-S445,T599,T602,S729 B-Raf complex, RAP1:GTP
  p-S445,T599,T602,S729 B-Raf complex = complex of 2 Zn2+, YWHAB, p-S446,T599,S602,S729 BRAF
  p-S446,T599,S602,S729 BRAF: with O-phospho-L-serine at 446, O-phospho-L-serine at 729, O-phospho-L-threonine at 599, O-phospho-L-serine at 602
  RAP1:GTP = complex of GTP, RAP1A
References, PMID: 21779496, 11278445
Next: step 3, step 2

Step 2. Activated BRAF recruits MAP2Ks and MAPKs to the endosome
Equation: RAP1:GTP:activated BRAF dimer [endosome membrane] + MAPKs [cytosol] + MAP2K2 dimer [cytosol] => RAP1:GTP:activated BRAF dimer:MAPK2K:MAPK complex [endosome membrane]
Where:
  MAPKs = any of MAPK1, MAPK3
  MAP2K2 dimer = complex of 2 MAP2K2
  RAP1:GTP:activated BRAF dimer:MAPK2K:MAPK complex = complex of RAP1:GTP:activated BRAF dimer, MAPKs, MAP2K2 dimer
References, PMID: 9560161, 27503831, 16939974
Next: step 3

Step 3. Activated BRAF phosphorylates MAP2K dimers downstream of RAP1 and NGF
Equation: RAP1:GTP:activated BRAF dimer:MAPK2K:MAPK complex [endosome membrane] + 4 ATP [cytosol] => 4 ADP [cytosol] + RAP1:GTP:activated BRAF dimer:p-2S MAPK2K:MAPK complex [endosome membrane]
Catalyst: RAP1:GTP:activated BRAF dimer:MAPK2K:MAPK complex [endosome membrane], protein serine/threonine kinase activity (active unit: BRAF dimer complex) (EC 2.7.11.-)
Where:
  RAP1:GTP:activated BRAF dimer:p-2S MAPK2K:MAPK complex = complex of p-S222,S226 MAP2K2 dimer, RAP1:GTP:activated BRAF dimer, MAPKs
  p-S222,S226 MAP2K2 dimer = complex of 2 p-S222,S226-MAP2K2
  p-S222,S226-MAP2K2: with O-phospho-L-serine at 222, O-phospho-L-serine at 226
References, PMID: 9560161, 11278445, 16939974, 12676795
Next: step 4

Step 4. MAP2Ks phosphorylate MAPKs downstream of BRAF and NGF
Equation: RAP1:GTP:activated BRAF dimer:p-2S MAPK2K:MAPK complex [endosome membrane] + 4 ATP [cytosol] => 4 ADP [cytosol] + RAP1:GTP:activated BRAF dimer:p-2S MAPK2K:p-T,Y MAPK complex [endosome membrane]
Catalyst: RAP1:GTP:activated BRAF dimer:p-2S MAPK2K:MAPK complex [endosome membrane], protein serine/threonine kinase activity (active unit: MAP2K2 dimer) (EC 2.7.11.-)
Where:
  RAP1:GTP:activated BRAF dimer:p-2S MAPK2K:p-T,Y MAPK complex = complex of p-S222,S226 MAP2K2 dimer, RAP1:GTP:activated BRAF dimer, p-T,Y MAPKs
  p-T,Y MAPKs = any of p-T202,Y204-MAPK3, p-T185,Y187-MAPK1
  p-T202,Y204-MAPK3: with O-phospho-L-threonine at 202, O4'-phospho-L-tyrosine at 204
  p-T185,Y187-MAPK1: with O-phospho-L-threonine at 185, O4'-phospho-L-tyrosine at 187
References, PMID: 11278445, 16939974, 11466412, 12676795
Next: step 5

Step 5. Dissociation of phosphorylated MAP2Ks and MAPKs
Equation: RAP1:GTP:activated BRAF dimer:p-2S MAPK2K:p-T,Y MAPK complex [endosome membrane] => p-S222,S226 MAP2K2 dimer [cytosol] + RAP1:GTP:activated BRAF dimer [endosome membrane] + p-T,Y MAPKs [cytosol]
References, PMID: 8387505, 12040181, 25468936
Next: step 6

Step 6. p-T,Y MAPKs dimerize
Equation: 2 p-T,Y MAPKs => p-ERK dimer
Takes place in: cytosol
Where:
  p-ERK dimer = any of p-T202, Y204 MAPK3 dimer, p-T185,Y187 MAPK1 dimer
  p-T202, Y204 MAPK3 dimer = complex of 2 p-T202,Y204-MAPK3
  p-T185,Y187 MAPK1 dimer = complex of 2 p-T185,Y187-MAPK1
References, PMID: 1545823, 15546878, 22569528, 18775330, 19279408, 19920141, 9604935, 8394845
Follows, from another pathway: Dissociation of RAS:RAF complex (in MAP2K and MAPK activation); Dissociation of p-T,Y-MAPK1:p-S,T-MAP2K2 (in MAPK1 (ERK2) activation)
Next: step 7
Leads on, in another pathway, to: Cytosolic DUSPs dephosphorylate MAPKs (in Negative regulation of MAPK pathway); MAPKs phosphorylate ETS1 and ETS2 (in Oncogene Induced Senescence); Activated ERK1/2 threonine-phosphorylates FGFR4-associated FRS2 (in Negative regulation of FGFR4 signaling); PEA15 binds MAPK monomers and dimers (in RAF/MAP kinase cascade); Phosphorylated MAPKs translocate into the nucleus (in RAF/MAP kinase cascade); Activated ERK1/2 threonine-phosphorylates FGFR1-associated FRS2 (in Negative regulation of FGFR1 signaling)

Step 7. p-T,Y MAPK dimers translocate to nucleus
Equation: p-ERK dimer [cytosol] => p-T,Y MAPK dimers [nucleoplasm]
Where:
  p-T,Y MAPK dimers = any of p-T202, Y204 MAPK3 dimer, p-Y185,Y187 MAPK1 dimer
  p-Y185,Y187 MAPK1 dimer = complex of 2 p-T185,Y187-MAPK1
References, PMID: 19279408, 22569528, 28076410, 25468936, 22065583
Leads on, in another pathway, to: ERK1/2/5 activate RSK1/2/3 (in ERK/MAPK targets); ERKs are inactivated by dual-specific phosphatases (DUSPs) (in ERKs are inactivated); ERKs are inactivated by protein phosphatase 2A (in ERK/MAPK targets); ERK1/2 phosphorylates MSK1 (in NCAM signaling for neurite out-growth)

Step 8. FRS2 binds to active TrkA receptor
Equation: FRS2(2-508) [cytosol] + Activated TrkA receptor complex [endosome membrane] => Active TrkA receptor:FRS2 complex [endosome membrane]
Where:
  Activated TrkA receptor complex = complex of beta-NGF homodimer, 2 p-5Y-NTRK1-1
  beta-NGF homodimer = complex of 2 NGF
  p-5Y-NTRK1-1: with O4'-phospho-L-tyrosine at 496, O4'-phospho-L-tyrosine at 676, O4'-phospho-L-tyrosine at 680, O4'-phospho-L-tyrosine at 681, O4'-phospho-L-tyrosine at 791
  Active TrkA receptor:FRS2 complex = complex of FRS2(2-508), Activated TrkA receptor complex
References, PMID: 10629055
Follows, from another pathway: Activated TrkA receptor internalizes to endosomes (in TRKA activation by NGF)
Next: step 9

Step 9. FRS2 is phosphorylated by active TrkA receptor
Equation: Active TrkA receptor:FRS2 complex [endosome membrane] + 6 ATP [cytosol] => 6 ADP [cytosol] + Active TrkA receptor:p-FRS2 complex [endosome membrane]
Catalyst: Active TrkA receptor:FRS2 complex [endosome membrane], protein serine/threonine kinase activity (EC 2.7.11.-)
Where:
  Active TrkA receptor:p-FRS2 complex = complex of Activated TrkA receptor complex, p-6Y-FRS2(2-508)
  p-6Y-FRS2(2-508): with O4'-phospho-L-tyrosine at 436, O4'-phospho-L-tyrosine at 196, O4'-phospho-L-tyrosine at 306, O4'-phospho-L-tyrosine at 349, O4'-phospho-L-tyrosine at 392, O4'-phospho-L-tyrosine at 471
References, PMID: 9182757

Step 10. p-FRS2:CRKL binds C3G
Equation: Active TrkA receptor:p-FRS2:CRKL complex [endosome membrane] + RAPGEF1 [cytosol] => Active TrkA receptor:p-FRS2:CRKL:RAPGEF1 [endosome membrane]
Where:
  Active TrkA receptor:p-FRS2:CRKL complex = complex of CRKL, Activated TrkA receptor complex, p-6Y-FRS2(2-508)
  Active TrkA receptor:p-FRS2:CRKL:RAPGEF1 = complex of Active TrkA receptor:p-FRS2:CRKL complex, RAPGEF1
References, PMID: 7806500, 9560161

Participating genes (11): BRAF, CRKL, FRS2, MAP2K2, MAPK1, MAPK3, NGF, NTRK1, RAP1A, RAPGEF1, YWHAB